Ribosome 50S subunit in Jiangella alkaliphila DSM 45079

Genome GCF_900105925.1 (Actinomycetota); 31 of 33 orthologous groups present.

- RplA, Ribosomal protein L1 (COG0081): BLV05_RS00035 (WP_046772607.1, 236 aa)
- RplB, Ribosomal protein L2 (COG0090): BLV05_RS35275 (WP_046772619.1, 278 aa)
- RplC, Ribosomal protein L3 (COG0087): BLV05_RS35290 (WP_046772616.1, 224 aa)
- RplD, Ribosomal protein L4 (COG0088): BLV05_RS35285 (WP_046772617.1, 216 aa)
- RplE, Ribosomal protein L5 (COG0094): BLV05_RS35230 (WP_046772626.1, 189 aa)
- RplF, Ribosomal protein L6P/L9E (COG0097): BLV05_RS35215 (WP_046772629.1, 179 aa)
- RplI, Ribosomal protein L9 (COG0359): BLV05_RS05670 (WP_046766995.1, 148 aa)
- RplJ, Ribosomal protein L10 (COG0244): BLV05_RS00025 (WP_046772608.1, 203 aa), BLV05_RS35360 (WP_269149027.1, 139 aa)
- RplK, Ribosomal protein L11 (COG0080): BLV05_RS00040 (WP_046772606.1, 143 aa)
- RplL, Ribosomal protein L7/L12 (COG0222): BLV05_RS00020 (WP_046772609.1, 130 aa), BLV05_RS37115 (WP_046770110.1, 221 aa)
- RplM, Ribosomal protein L13 (COG0102): BLV05_RS38010 (WP_046769047.1, 147 aa)
- RplN, Ribosomal protein L14 (COG0093): BLV05_RS35240 (WP_046772624.1, 122 aa)
- RplO, Ribosomal protein L15 (COG0200): BLV05_RS35195 (WP_046772633.1, 149 aa)
- RplP, Ribosomal protein L16/L10AE (COG0197): BLV05_RS35255 (WP_046772623.1, 139 aa)
- RplR, Ribosomal protein L18 (COG0256): BLV05_RS35210 (WP_046772630.1, 127 aa)
- RplS, Ribosomal protein L19 (COG0335): BLV05_RS36705 (WP_046772397.1, 117 aa)
- RplT, Ribosomal protein L20 (COG0292): BLV05_RS18010 (WP_046770581.1, 128 aa)
- RplU, Ribosomal protein L21 (COG0261): BLV05_RS14410 (WP_046767365.1, 104 aa)
- RplV, Ribosomal protein L22 (COG0091): BLV05_RS35265 (WP_046772621.1, 121 aa)
- RplW, Ribosomal protein L23 (COG0089): BLV05_RS35280 (WP_046772618.1, 101 aa)
- RplX, Ribosomal protein L24 (COG0198): BLV05_RS35235 (WP_046772625.1, 112 aa)
- RplY, Ribosomal protein L25 (general stress protein Ctc) (COG1825): BLV05_RS10715 (WP_046769361.1, 216 aa)
- RpmA, Ribosomal protein L27 (COG0211): BLV05_RS14415 (WP_046767364.1, 86 aa)
- RpmB, Ribosomal protein L28 (COG0227): BLV05_RS27170 (WP_046771409.1, 62 aa), BLV05_RS28675 (WP_046770747.1, 78 aa)
- RpmD, Ribosomal protein L30/L7E (COG1841): BLV05_RS35200 (WP_046772632.1, 75 aa)
- RpmE, Ribosomal protein L31 (COG0254): BLV05_RS09110 (WP_046770224.1, 84 aa), BLV05_RS13705 (WP_046771345.1, 73 aa), BLV05_RS28660 (WP_046770815.1, 81 aa)
- RpmF, Ribosomal protein L32 (COG0333): BLV05_RS27130 (WP_046771403.1, 67 aa)
- RpmG, Ribosomal protein L33 (COG0267): BLV05_RS00130 (WP_203416939.1, 49 aa), BLV05_RS24345 (WP_046772798.1, 54 aa)
- RpmH, Ribosomal protein L34 (COG0230): BLV05_RS05290 (WP_082154959.1, 45 aa)
- RpmI, Ribosomal protein L35 (COG0291): BLV05_RS18005 (WP_046770582.1, 64 aa)
- RpmJ, Ribosomal protein L36 (COG0257): BLV05_RS28685 (WP_046770746.1, 40 aa), BLV05_RS35165 (WP_015883600.1, 37 aa)
Not found in this genome: RplQ (COG0203), RpmC (COG0255)
